Pathway: Valine, leucine and isoleucine biosynthesis - Halorarum salinum
KEGG pathway halu00290
Organism: Halorarum salinum (Prokaryotes > Archaea > Methanobacteriota > Halorarum)
The steps and any description are KEGG's general ones. This genome's genes are matched to them by orthology.
Only part of this genome's gene assignments is listed here.
Class: Metabolism > Amino acid metabolism

Valine/isoleucine biosynthesis, pyruvate => valine / 2-oxobutanoate => isoleucine (module M00019, complete in this genome)
1) Pyruvate => (S)-2-Acetolactate. (S)-2-Acetolactate + CO2 <=> 2 Pyruvate (R00226, EC 2.2.1.6). Catalysed by acetolactate synthase I/II/III large subunit: HUG12_00580, HUG12_06135, HUG12_08380, HUG12_11495, ilvB (HUG12_17920), HUG12_19850; acetolactate synthase I/III small subunit: ilvN (HUG12_17915).
2) (S)-2-Acetolactate <=> 3-Hydroxy-3-methyl-2-oxobutanoic acid (R05071, EC 1.1.1.86). Catalysed by ketol-acid reductoisomerase: ilvC (HUG12_08535), ilvC (HUG12_17910).
3) 3-Hydroxy-3-methyl-2-oxobutanoic acid <=> (R)-2,3-Dihydroxy-3-methylbutanoate. (R)-2,3-Dihydroxy-3-methylbutanoate + NADP+ <=> 3-Hydroxy-3-methyl-2-oxobutanoic acid + NADPH + H+ (R04440, EC 1.1.1.86). Catalysed by ketol-acid reductoisomerase: ilvC.
Alternative to steps 2-3: (S)-2-Acetolactate => (R)-2,3-Dihydroxy-3-methylbutanoate. (R)-2,3-Dihydroxy-3-methylbutanoate + NADP+ <=> (S)-2-Acetolactate + NADPH + H+ (R04439, EC 1.1.1.86). Catalysed by ketol-acid reductoisomerase: ilvC.
4) (R)-2,3-Dihydroxy-3-methylbutanoate => 3-Methyl-2-oxobutanoic acid. (R)-2,3-Dihydroxy-3-methylbutanoate <=> 3-Methyl-2-oxobutanoic acid + H2O (R04441, EC 4.2.1.9). Catalysed by dihydroxy-acid dehydratase: ilvD (HUG12_07115).
5) 3-Methyl-2-oxobutanoic acid => L-Valine. L-Valine + 2-Oxoglutarate <=> 3-Methyl-2-oxobutanoic acid + L-Glutamate (R01214, EC 2.6.1.42). Catalysed by branched-chain amino acid aminotransferase: HUG12_02725, HUG12_17995.
6) New starting compound: 2-Oxobutanoate => (S)-2-Aceto-2-hydroxybutanoate. Pyruvate + 2-Oxobutanoate <=> (S)-2-Aceto-2-hydroxybutanoate + CO2 (R08648, EC 2.2.1.6). Catalysed by acetolactate synthase I/II/III large subunit: HUG12_00580, HUG12_06135, HUG12_08380, HUG12_11495, ilvB, HUG12_19850; acetolactate synthase I/III small subunit: ilvN.
7) (S)-2-Aceto-2-hydroxybutanoate <=> (R)-3-Hydroxy-3-methyl-2-oxopentanoate (R05069, EC 1.1.1.86). Catalysed by ketol-acid reductoisomerase: ilvC.
8) (R)-3-Hydroxy-3-methyl-2-oxopentanoate <=> (R)-2,3-Dihydroxy-3-methylpentanoate. (R)-2,3-Dihydroxy-3-methylpentanoate + NADP+ <=> (R)-3-Hydroxy-3-methyl-2-oxopentanoate + NADPH + H+ (R05068, EC 1.1.1.86). Catalysed by ketol-acid reductoisomerase: ilvC.
9) (R)-2,3-Dihydroxy-3-methylpentanoate => (S)-3-Methyl-2-oxopentanoic acid. (R)-2,3-Dihydroxy-3-methylpentanoate <=> (S)-3-Methyl-2-oxopentanoic acid + H2O (R05070, EC 4.2.1.9). Catalysed by dihydroxy-acid dehydratase: ilvD.
10) (S)-3-Methyl-2-oxopentanoic acid => L-Isoleucine. L-Isoleucine + 2-Oxoglutarate <=> (S)-3-Methyl-2-oxopentanoic acid + L-Glutamate (R02199, EC 2.6.1.42). Catalysed by branched-chain amino acid aminotransferase: HUG12_02725, HUG12_17995.

Isoleucine biosynthesis, pyruvate => 2-oxobutanoate (module M00535, complete in this genome)
1) Pyruvate => (R)-2-Methylmalate. Acetyl-CoA + Pyruvate + H2O <=> (R)-2-Methylmalate + CoA (R07399, EC 2.3.3.21). Catalysed by (R)-citramalate synthase: HUG12_19760.
2) (R)-2-Methylmalate => 2-Methylmaleate. (R)-2-Methylmalate <=> 2-Methylmaleate + H2O (R03896, EC 4.2.1.35). Catalysed by 3-isopropylmalate/(R)-2-methylmalate dehydratase large subunit: leuC (HUG12_17900); 3-isopropylmalate/(R)-2-methylmalate dehydratase small subunit: leuD (HUG12_17895).
3) 2-Methylmaleate => D-erythro-3-Methylmalate. 2-Methylmaleate + H2O <=> D-erythro-3-Methylmalate (R03898, EC 4.2.1.35). Catalysed by 3-isopropylmalate/(R)-2-methylmalate dehydratase large subunit: leuC; 3-isopropylmalate/(R)-2-methylmalate dehydratase small subunit: leuD.
4) D-erythro-3-Methylmalate => 2-Oxobutanoate. Reaction R00994.

Leucine biosynthesis, 2-oxoisovalerate => 2-oxoisocaproate (module M00432, complete in this genome)
1) 3-Methyl-2-oxobutanoic acid + Acetyl-CoA => alpha-Isopropylmalate. alpha-Isopropylmalate + CoA <=> Acetyl-CoA + 3-Methyl-2-oxobutanoic acid + H2O (R01213, EC 2.3.3.13). Catalysed by 2-isopropylmalate synthase: HUG12_17925.
2) alpha-Isopropylmalate <=> (2R,3S)-3-Isopropylmalate. alpha-Isopropylmalate <=> 2-Isopropylmaleate + H2O (R03968, EC 4.2.1.33). Catalysed by 3-isopropylmalate/(R)-2-methylmalate dehydratase large subunit: leuC; 3-isopropylmalate/(R)-2-methylmalate dehydratase small subunit: leuD. Then: (2R,3S)-3-Isopropylmalate <=> 2-Isopropylmaleate + H2O (R04001, EC 4.2.1.33). Catalysed by 3-isopropylmalate/(R)-2-methylmalate dehydratase large subunit: leuC; 3-isopropylmalate/(R)-2-methylmalate dehydratase small subunit: leuD.
3) (2R,3S)-3-Isopropylmalate => 4-Methyl-2-oxopentanoate. Reaction R04426 then R01652.

Further reactions
L-Leucine <=> 4-Methyl-2-oxopentanoate. L-Leucine + 2-Oxoglutarate <=> 4-Methyl-2-oxopentanoate + L-Glutamate (R01090, EC 2.6.1.42). Catalysed by branched-chain amino acid aminotransferase: HUG12_02725, HUG12_17995.

Modules complete in this genome
Valine/isoleucine biosynthesis, pyruvate => valine / 2-oxobutanoate => isoleucine (M00019)
Isoleucine biosynthesis, pyruvate => 2-oxobutanoate (M00535)
Isoleucine biosynthesis, threonine => 2-oxobutanoate => isoleucine (M00570)
Leucine biosynthesis, 2-oxoisovalerate => 2-oxoisocaproate (M00432)
